UDP-alpha-D-glucuronate biosynthesis in Megalodesulfovibrio gigas DSM 1382 = ATCC 19364

Class: Nucleotide-sugar biosynthesis. Proteins placed by automatic annotation (unreviewed entries).

Sub-pathway: UDP-alpha-D-glucuronate from UDP-alpha-D-glucose
Step 1 of 1: UDP-glucose 6-dehydrogenase (EC 1.1.1.22). Genes: DGI_2218 (T2GCE1)
  UDP-alpha-D-glucose + 2 NAD(+) + H2O = UDP-alpha-D-glucuronate + 2 NADH + 3 H(+) [RHEA:23596]
